One subsystem of ecHumanGEM (ecModels, model), a genome-scale metabolic model of Homo sapiens: 60 reactions and 15 genes.

1. (arm)
   ATP + pantetheine => pmet_HMR_4715  (mitochondria)
   Genes: PANK3 or PANK2 or PANK1 or PANK4

2. (No1)
   7.7809e-07 prot_Q9H999 [cytosol] + pmet_HMR_4715 [mitochondria] => ADP [mitochondria] + H+ [mitochondria] + phosphopantetheine [mitochondria]
   Genes: PANK3

3. HMR_4499, EC 3.1.4.14
   H+ + mitoApo-[ACP] + phosphopantetheine => H2O + mitoACP  (mitochondria)

4. (No1)
   ATP [mitochondria] + H+ [mitochondria] + phosphopantetheine [mitochondria] + 7.7809e-07 prot_Q13057 [cytosol] => dephospho-CoA [mitochondria] + PPi [mitochondria]
   Genes: COASY

5. (No1)
   ATP [mitochondria] + dephospho-CoA [mitochondria] + 7.7809e-07 prot_Q13057 [cytosol] => ADP [mitochondria] + CoA [mitochondria] + H+ [mitochondria]
   Genes: COASY

6. (No2)
   7.7809e-07 prot_Q9BZ23 [cytosol] + pmet_HMR_4715 [mitochondria] => ADP [mitochondria] + H+ [mitochondria] + phosphopantetheine [mitochondria]
   Genes: PANK2

7. (No3)
   7.7809e-07 prot_Q8TE04 [cytosol] + pmet_HMR_4715 [mitochondria] => ADP [mitochondria] + H+ [mitochondria] + phosphopantetheine [mitochondria]
   Genes: PANK1

8. (No4)
   7.7809e-07 prot_Q9NVE7 [cytosol] + pmet_HMR_4715 [mitochondria] => ADP [mitochondria] + H+ [mitochondria] + phosphopantetheine [mitochondria]
   Genes: PANK4

9. (No1)
   CoA [lysosome] + H2O [lysosome] + 1.1574e-06 prot_P11117 [cytosol] => dephospho-CoA [lysosome] + Pi [lysosome]
   Genes: ACP2

10. HMR_4498, EC 3.1.4.14
   [ACP] + H2O => apo-[ACP] + H+ + phosphopantetheine  (cytosol)

11. (No1)
   apo-[ACP] + CoA + 0.00017921 prot_Q9NRN7 => [ACP] + H+ + PAP  (cytosol)
   Genes: AASDHPPT

12. HMR_8792
   H2O + phosphopantetheine => pantetheine + Pi  (cytosol)

13. (arm)
   ATP + pantetheine => pmet_HMR_4714  (cytosol)
   Genes: PANK3 or PANK2 or PANK1 or PANK4

14. (No1)
   pmet_HMR_4714 + 7.7809e-07 prot_Q9H999 => ADP + H+ + phosphopantetheine  (cytosol)
   Genes: PANK3

15. (No1)
   ATP + H+ + phosphopantetheine + 7.7809e-07 prot_Q13057 => dephospho-CoA + PPi  (cytosol)
   Genes: COASY

16. (No1)
   ATP + dephospho-CoA + 7.7809e-07 prot_Q13057 => ADP + CoA + H+  (cytosol)
   Genes: COASY

17. (arm)
   dephospho-CoA + H2O => pmet_HMR_4732  (cytosol)
   Genes: ENPP3 or ENPP1

18. (No1)
   6.3131e-08 prot_O14638 + pmet_HMR_4732 => AMP + 2 H+ + phosphopantetheine  (cytosol)
   Genes: ENPP3

19. (No2)
   6.3131e-08 prot_P22413 + pmet_HMR_4732 => AMP + 2 H+ + phosphopantetheine  (cytosol)
   Genes: ENPP1

20. (reversible) (No1)
   dephospho-CoA + PPi + 2.3501e-07 prot_Q13057 => ATP + H+ + phosphopantetheine  (cytosol)
   Genes: COASY

21. (No2)
   pmet_HMR_4714 + 7.7809e-07 prot_Q9BZ23 => ADP + H+ + phosphopantetheine  (cytosol)
   Genes: PANK2

22. (No3)
   pmet_HMR_4714 + 7.7809e-07 prot_Q8TE04 => ADP + H+ + phosphopantetheine  (cytosol)
   Genes: PANK1

23. (No4)
   pmet_HMR_4714 + 7.7809e-07 prot_Q9NVE7 => ADP + H+ + phosphopantetheine  (cytosol)
   Genes: PANK4

24. (arm)
   H2O + pantetheine => pmet_HMR_4717  (cytosol)
   Genes: VNN1 or VNN2

25. (No1)
   pmet_HMR_4717 + 1.6614e-07 prot_O95497 => cysteamine + pantothenate  (cytosol)
   Genes: VNN1

26. (reversible) (arm)
   cysteamine + pantothenate => pmet_HMR_4717_REV  (cytosol)
   Genes: VNN1 or VNN2

27. (reversible) (No1)
   1.6614e-07 prot_O95497 + pmet_HMR_4717_REV => H2O + pantetheine  (cytosol)
   Genes: VNN1

28. (reversible) (No2)
   1.6614e-07 prot_O95498 + pmet_HMR_4717_REV => H2O + pantetheine  (cytosol)
   Genes: VNN2

29. (arm)
   ATP + pantothenate => pmet_HMR_4718  (cytosol)
   Genes: PANK3 or PANK2 or PANK1 or PANK4

30. (No1)
   7.7809e-07 prot_Q9H999 + pmet_HMR_4718 => ADP + D-4-phosphopantothenate + H+  (cytosol)
   Genes: PANK3

31. (No1)
   CTP + cysteine + D-4-phosphopantothenate + 0.00052411 prot_Q9HAB8 => (R)-4-phosphopantothenoyl-cysteine + CMP + H+ + PPi  (cytosol)
   Genes: PPCS

32. (No1)
   (R)-4-phosphopantothenoyl-cysteine + H+ + 9.5785e-05 prot_Q96CD2 => CO2 + phosphopantetheine  (cytosol)
   Genes: PPCDC

33. (arm)
   (R)-4-phosphopantothenoyl-cysteine + ADP + H+ => pmet_HMR_4730  (cytosol)
   Genes: PANK3 or PANK2 or PANK1 or PANK4

34. (No1)
   2.3501e-07 prot_Q9H999 + pmet_HMR_4730 => ATP + N-pantothenoylcysteine  (cytosol)
   Genes: PANK3

35. (arm)
   H+ + N-pantothenoylcysteine => pmet_HMR_4716  (cytosol)
   Genes: GCDH or SYCE2

36. (No1)
   2.1044e-05 prot_Q92947 + pmet_HMR_4716 => CO2 + pantetheine  (cytosol)
   Genes: GCDH

37. (No2)
   pmet_HMR_4716 + 2.1044e-05 prot_Q6PIF2 => CO2 + pantetheine  (cytosol)
   Genes: SYCE2

38. (reversible) (arm)
   ATP + N-pantothenoylcysteine => pmet_HMR_4730_REV  (cytosol)
   Genes: PANK3 or PANK2 or PANK1 or PANK4

39. (reversible) (No1)
   7.7809e-07 prot_Q9H999 + pmet_HMR_4730_REV => (R)-4-phosphopantothenoyl-cysteine + ADP + H+  (cytosol)
   Genes: PANK3

40. (reversible) (No2)
   7.7809e-07 prot_Q9BZ23 + pmet_HMR_4730_REV => (R)-4-phosphopantothenoyl-cysteine + ADP + H+  (cytosol)
   Genes: PANK2

41. (reversible) (No3)
   7.7809e-07 prot_Q8TE04 + pmet_HMR_4730_REV => (R)-4-phosphopantothenoyl-cysteine + ADP + H+  (cytosol)
   Genes: PANK1

42. (reversible) (No4)
   7.7809e-07 prot_Q9NVE7 + pmet_HMR_4730_REV => (R)-4-phosphopantothenoyl-cysteine + ADP + H+  (cytosol)
   Genes: PANK4

43. (No2)
   2.3501e-07 prot_Q9BZ23 + pmet_HMR_4730 => ATP + N-pantothenoylcysteine  (cytosol)
   Genes: PANK2

44. (No3)
   2.3501e-07 prot_Q8TE04 + pmet_HMR_4730 => ATP + N-pantothenoylcysteine  (cytosol)
   Genes: PANK1

45. (No4)
   2.3501e-07 prot_Q9NVE7 + pmet_HMR_4730 => ATP + N-pantothenoylcysteine  (cytosol)
   Genes: PANK4

46. (No2)
   7.7809e-07 prot_Q9BZ23 + pmet_HMR_4718 => ADP + D-4-phosphopantothenate + H+  (cytosol)
   Genes: PANK2

47. (No3)
   7.7809e-07 prot_Q8TE04 + pmet_HMR_4718 => ADP + D-4-phosphopantothenate + H+  (cytosol)
   Genes: PANK1

48. (No4)
   7.7809e-07 prot_Q9NVE7 + pmet_HMR_4718 => ADP + D-4-phosphopantothenate + H+  (cytosol)
   Genes: PANK4

49. (No2)
   pmet_HMR_4717 + 1.6614e-07 prot_O95498 => cysteamine + pantothenate  (cytosol)
   Genes: VNN2

50. (arm)
   (R)-4-phosphopantothenoyl-cysteine + ADP + H+ => pmet_HMR_4731  (mitochondria)
   Genes: PANK3 or PANK2 or PANK1 or PANK4

51. (No1)
   2.3501e-07 prot_Q9H999 [cytosol] + pmet_HMR_4731 [mitochondria] => ATP [mitochondria] + N-pantothenoylcysteine [mitochondria]
   Genes: PANK3

52. (reversible) (arm)
   ATP + N-pantothenoylcysteine => pmet_HMR_4731_REV  (mitochondria)
   Genes: PANK3 or PANK2 or PANK1 or PANK4

53. (reversible) (No1)
   7.7809e-07 prot_Q9H999 [cytosol] + pmet_HMR_4731_REV [mitochondria] => (R)-4-phosphopantothenoyl-cysteine [mitochondria] + ADP [mitochondria] + H+ [mitochondria]
   Genes: PANK3

54. (No1)
   (R)-4-phosphopantothenoyl-cysteine [mitochondria] + H+ [mitochondria] + 9.5785e-05 prot_Q96CD2 [cytosol] => CO2 [mitochondria] + phosphopantetheine [mitochondria]
   Genes: PPCDC

55. (reversible) (No2)
   7.7809e-07 prot_Q9BZ23 [cytosol] + pmet_HMR_4731_REV [mitochondria] => (R)-4-phosphopantothenoyl-cysteine [mitochondria] + ADP [mitochondria] + H+ [mitochondria]
   Genes: PANK2

56. (reversible) (No3)
   7.7809e-07 prot_Q8TE04 [cytosol] + pmet_HMR_4731_REV [mitochondria] => (R)-4-phosphopantothenoyl-cysteine [mitochondria] + ADP [mitochondria] + H+ [mitochondria]
   Genes: PANK1

57. (reversible) (No4)
   7.7809e-07 prot_Q9NVE7 [cytosol] + pmet_HMR_4731_REV [mitochondria] => (R)-4-phosphopantothenoyl-cysteine [mitochondria] + ADP [mitochondria] + H+ [mitochondria]
   Genes: PANK4

58. (No2)
   2.3501e-07 prot_Q9BZ23 [cytosol] + pmet_HMR_4731 [mitochondria] => ATP [mitochondria] + N-pantothenoylcysteine [mitochondria]
   Genes: PANK2

59. (No3)
   2.3501e-07 prot_Q8TE04 [cytosol] + pmet_HMR_4731 [mitochondria] => ATP [mitochondria] + N-pantothenoylcysteine [mitochondria]
   Genes: PANK1

60. (No4)
   2.3501e-07 prot_Q9NVE7 [cytosol] + pmet_HMR_4731 [mitochondria] => ATP [mitochondria] + N-pantothenoylcysteine [mitochondria]
   Genes: PANK4

Genes: COASY, AASDHPPT, PANK3, PANK2, PANK1, PANK4, GCDH, SYCE2, VNN1, VNN2, PPCS, PPCDC, ENPP3, ENPP1, ACP2

Subsystem: Pantothenate and CoA biosynthesis